Galactose metabolism in Rhodoferax antarcticus ANT.BR

Class: Carbohydrate metabolism. Proteins placed by automatic annotation (unreviewed entries).

Member: UDP-glucose 4-epimerase (EC 5.1.3.2). Genes: galE (BLL52_0282, A0A1Q8YKV6)
  UDP-alpha-D-glucose = UDP-alpha-D-galactose [RHEA:22168]
